Organism: Acidipropionibacterium jensenii. Proteins placed by automatic annotation (unreviewed entries).

Sub-pathway: D-ribulose 5-phosphate from D-glucose 6-phosphate (oxidative stage)
Step 1 of 3: glucose-6-phosphate dehydrogenase (NADP(+)) (EC 1.1.1.49); glucose-6-phosphate dehydrogenase [NAD(P)(+)] (EC 1.1.1.363). Genes: zwf (NCTC13652_02575, A0A3Q9UIQ9)
  D-glucose 6-phosphate + NADP(+) = 6-phospho-D-glucono-1,5-lactone + NADPH + H(+) [RHEA:15841]
Step 2 of 3: 6-phosphogluconolactonase (EC 3.1.1.31). Genes: pgl (NCTC13652_02573, A0A3S4USR4)
  6-phospho-D-glucono-1,5-lactone + H2O = 6-phospho-D-gluconate + H(+) [RHEA:12556]
Step 3 of 3: phosphogluconate dehydrogenase (NADP(+)-dependent, decarboxylating) (EC 1.1.1.44). Genes: gnd (NCTC13652_02549, A0A3S4V440)
  6-phospho-D-gluconate + NADP(+) = D-ribulose 5-phosphate + CO2 + NADPH [RHEA:10116]

Pathway: pentose phosphate pathway (carbohydrate degradation) in Acidipropionibacterium jensenii.
